Coenzyme metabolism > iron-sulfur cluster assembly machinery > plastidial SUF system > assembly phase > SUF-BCD scaffold complex
Zostera marina, MapMan bin assignment (PLAZA 5.0)

Identifier: 7.11.1.1.1
Parent bin: Coenzyme metabolism > iron-sulfur cluster assembly machinery > plastidial SUF system > assembly phase
Child terms with annotated genes: Coenzyme metabolism > iron-sulfur cluster assembly machinery > plastidial SUF system > assembly phase > SUF-BCD scaffold complex > component SUF-B (1); Coenzyme metabolism > iron-sulfur cluster assembly machinery > plastidial SUF system > assembly phase > SUF-BCD scaffold complex > component SUF-C (1); Coenzyme metabolism > iron-sulfur cluster assembly machinery > plastidial SUF system > assembly phase > SUF-BCD scaffold complex > component SUF-D (1)

Coenzyme metabolism > iron-sulfur cluster assembly machinery > plastidial SUF system > assembly phase > SUF-BCD scaffold complex > component SUF-B (1):
- Zosma06g19790

Coenzyme metabolism > iron-sulfur cluster assembly machinery > plastidial SUF system > assembly phase > SUF-BCD scaffold complex > component SUF-C (1):
Zosma01g29170

Coenzyme metabolism > iron-sulfur cluster assembly machinery > plastidial SUF system > assembly phase > SUF-BCD scaffold complex > component SUF-D (1):
Zosma05g24090
